A KEGG organism pathway
Organism: Faecalibacter bovis (Prokaryotes > Bacteria > Bacteroidota > Faecalibacter)
The steps and any description are KEGG's general ones. This genome's genes are matched to them by orthology.

Reactions
  L-Aspartate => L-Asparagine. ATP + L-Aspartate + Ammonia <=> AMP + Diphosphate + L-Asparagine (R00483, EC 6.3.1.1). Catalysed by aspartate--ammonia ligase: J9309_04950.
  L-Asparagine => L-Aspartate. L-Asparagine + H2O <=> L-Aspartate + Ammonia (R00485, EC 3.5.1.1). Catalysed by L-asparaginase: J9309_07690.
  Glycine <=> L-Serine. 5,10-Methylenetetrahydrofolate + Glycine + H2O <=> Tetrahydrofolate + L-Serine (R00945, EC 2.1.2.1). Catalysed by glycine hydroxymethyltransferase: J9309_03255.

Name of this pathway: Cyanoamino acid metabolism - Faecalibacter bovis
KEGG pathway fbo00460
Class: Metabolism > Metabolism of other amino acids
